A KEGG organism pathway
Organism: Pseudofrankia inefficax (Prokaryotes > Bacteria > Actinomycetota > Pseudofrankia)
Derived from the reference map by orthology, which does not show that the pathway is active here.

Reactions
  UDP-glucose <=> UDP-glucuronate. UDP-glucose + H2O + 2 NAD+ <=> UDP-glucuronate + 2 NADH + 2 H+ (R00286, EC 1.1.1.22). Catalysed by UDPglucose 6-dehydrogenase: FraEuI1c_6112, FraEuI1c_0159, FraEuI1c_0590.
  beta-D-Glucuronoside => D-Glucuronate. H2O + beta-D-Glucuronoside <=> D-Glucuronate + Alcohol (R01478, EC 3.2.1.31). Catalysed by beta-glucuronidase: FraEuI1c_5660.
  Xylitol <=> D-Xylulose. Xylitol + NAD+ <=> D-Xylulose + NADH + H+ (R01896, EC 1.1.1.14). Catalysed by L-iditol 2-dehydrogenase: FraEuI1c_2756, FraEuI1c_5381.
  D-Xylulose <=> D-Xylulose 5-phosphate. ATP + D-Xylulose <=> ADP + D-Xylulose 5-phosphate (R01639, EC 2.7.1.17). Catalysed by xylulokinase: FraEuI1c_7038.
  D-Glucose 1-phosphate => UDP-glucose. UTP + D-Glucose 1-phosphate <=> Diphosphate + UDP-glucose (R00289, EC 2.7.7.9). Catalysed by UTP--glucose-1-phosphate uridylyltransferase: FraEuI1c_0541.
  D-Glucuronate <=> D-Fructuronate (R01482, EC 5.3.1.12). Catalysed by glucuronate isomerase: FraEuI1c_5658.
  D-Fructuronate <=> D-Mannonate. D-Mannonate + NAD+ <=> D-Fructuronate + NADH + H+ (R02454, EC 1.1.1.57). Catalysed by fructuronate reductase: FraEuI1c_5657.
  D-Galacturonate <=> D-Tagaturonate (R01983, EC 5.3.1.12). Catalysed by glucuronate isomerase: FraEuI1c_5658.
  L-Xylulose <=> L-Xylulose 1-phosphate. ATP + L-Xylulose <=> ADP + L-Xylulose 1-phosphate (R01902, EC 2.7.1.5). Catalysed by rhamnulokinase: FraEuI1c_3900.
  L-Xylulose <=> L-Lyxose (R01906, EC 5.3.1.-). Catalysed by L-rhamnose isomerase / sugar isomerase: FraEuI1c_3902.
  2,5-Dioxopentanoate => 2-Oxoglutarate. 2,5-Dioxopentanoate + NAD+ + H2O <=> 2-Oxoglutarate + NADH + H+ (R11768, EC 1.2.1.-). Catalysed by alpha-ketoglutaric semialdehyde dehydrogenase: FraEuI1c_2436.
  D-Xylose <=> D-Xylulose (R01432, EC 5.3.1.5). Catalysed by xylose isomerase: FraEuI1c_7037.
  Xylitol => D-Xylose. Xylitol + Oxygen <=> D-Xylose + Hydrogen peroxide (R07152, EC 1.1.3.41). Catalysed by alditol oxidase: FraEuI1c_5969.
  D-Ribulose 5-phosphate <=> D-Xylulose 5-phosphate (R01529, EC 5.1.3.1). Catalysed by ribulose-phosphate 3-epimerase: FraEuI1c_1694.
  D-Ribulose <=> D-Ribulose 5-phosphate. ATP + D-Ribulose <=> ADP + D-Ribulose 5-phosphate (R01526, EC 2.7.1.16). Catalysed by L-ribulokinase: FraEuI1c_3464.
  L-Arabinose <=> L-Ribulose (R01761, EC 5.3.1.4). Catalysed by L-arabinose isomerase: FraEuI1c_3903, FraEuI1c_3465.
  L-Ribulose <=> L-Ribulose 5-phosphate. ATP + L-Ribulose <=> ADP + L-Ribulose 5-phosphate (R02439, EC 2.7.1.16). Catalysed by L-ribulokinase: FraEuI1c_3464.
  L-Ribulose 5-phosphate <=> D-Xylulose 5-phosphate (R05850, EC 5.1.3.4). Catalysed by L-ribulose-5-phosphate 4-epimerase: FraEuI1c_3463.

Name of this pathway: Pentose and glucuronate interconversions - Pseudofrankia inefficax
KEGG pathway fri00040
Class: Metabolism > Carbohydrate metabolism
